L-methionine biosynthesis via de novo pathway in Actinophytocola oryzae

Class: Amino-acid biosynthesis. Proteins placed by automatic annotation (unreviewed entries).

Sub-pathway: L-homoserine from L-aspartate
Step 1 of 3: aspartate kinase (EC 2.7.2.4). Genes: CLV71_106479 (A0A4R7VP36), CLV71_104705 (A0A4R7VWB4), CLV71_12127 (A0A4V3FQU6)
  L-aspartate + ATP = 4-phospho-L-aspartate + ADP [RHEA:23776]
Step 2 of 3: aspartate-semialdehyde dehydrogenase (EC 1.2.1.11). Genes: asd (CLV71_106480, A0A4R7VNA8)
  L-aspartate 4-semialdehyde + phosphate + NADP(+) = 4-phospho-L-aspartate + NADPH + H(+) [RHEA:24284]
Step 3 of 3: homoserine dehydrogenase (EC 1.1.1.3). Genes: CLV71_104444 (A0A4R7VWE7)
  L-homoserine + NAD(+) = L-aspartate 4-semialdehyde + NADH + H(+) [RHEA:15757]
  L-homoserine + NADP(+) = L-aspartate 4-semialdehyde + NADPH + H(+) [RHEA:15761]

Sub-pathway: L-methionine from L-homocysteine (MetE route)
Step 1 of 1: 5-methyltetrahydropteroyltriglutamate--homocysteine S-methyltransferase (EC 2.1.1.14). Genes: metE (CLV71_115193, A0A4R7V491)
  5-methyltetrahydropteroyltri-L-glutamate + L-homocysteine = tetrahydropteroyltri-L-glutamate + L-methionine [RHEA:21196]

Sub-pathway: L-methionine from L-homocysteine (MetH route)
Step 1 of 1: methionine synthase (EC 2.1.1.13). Genes: CLV71_104389 (A0A4V3FU53)
  (6S)-5-methyl-5,6,7,8-tetrahydrofolate + L-homocysteine = (6S)-5,6,7,8-tetrahydrofolate + L-methionine [RHEA:11172]

Sub-pathway: O-acetyl-L-homoserine from L-homoserine
Step 1 of 1: homoserine O-acetyltransferase (EC 2.3.1.31). Genes: metXA (CLV71_101707, A0A4R7W5D5)
  L-homoserine + acetyl-CoA = O-acetyl-L-homoserine + CoA [RHEA:13701]
